Pathway: Quorum sensing - Pseudomonas oryziphila
KEGG pathway pory02024
Organism: Pseudomonas oryziphila (Prokaryotes > Bacteria > other Gammaproteobacteria > Pseudomonas)
The steps and any description are KEGG's general ones. This genome's genes are matched to them by orthology.
Class: Cellular Processes > Cellular community - prokaryotes

Quorum sensing (QS) is a regulatory system that allows bacteria to share information about cell density and adjust gene expression accordingly. All QS bacteria produce and release chemical signal molecules called autoinducers (AIs) that increase in concentration as a function of cell density. The most commonly studied AIs belong to one of the following three categories: acylated homoserine lactones, also referred to as AI-1, used by Gram-negative bacteria; peptide signals, used by Gram-positive bacteria; and AI-2, used by both Gram-negative and Gram-positive bacteria. QS can be divided into at least 4 steps: production of AIs by the bacterial cell; release of AIs, either actively or passively, into the surrounding environment; recognition of AIs by specific receptors; and leading to changes in gene regulation once they exceed a threshold concentration. The processes controlled by QS include virulence, competence, conjugation, antibiotic production, motility, sporulation, and biofilm formation.

## Interactions and regulation (reference wiring, genes placed by orthology)
- EJA05_10755 [qseC]/EJA05_19535 [qseC] activates EJA05_19540 [qseB]/EJA05_10750 [qseB] and EJA05_19235 [kdpE] by phosphorylation.
- EJA05_02335 [crp]/EJA05_05355 [crp] induces expression of EJA05_00385 [zur].

## Genes
- EJA05_25465: RNA chaperone Hfq [K03666]
- EJA05_02310: anthranilate synthase component I [K01657; EC 4.1.3.27]
- EJA05_02315: aminodeoxychorismate/anthranilate synthase component II [K01658; EC 4.1.3.27]
- EJA05_07905: 3-deoxy-7-phosphoheptulonate synthase class II [K01626; EC 2.5.1.54]
- EJA05_10115: 3-deoxy-7-phosphoheptulonate synthase [K01626; EC 2.5.1.54]
- EJA05_13850: 3-deoxy-7-phosphoheptulonate synthase [K01626; EC 2.5.1.54]
- EJA05_10755: two-component sensor histidine kinase [K07645; EC 2.7.13.3]
- EJA05_19535: two-component sensor histidine kinase [K07645; EC 2.7.13.3]
- EJA05_19540: response regulator transcription factor [K07666]
- EJA05_10750: response regulator [K07666]
- EJA05_19235: response regulator [K07667]
- EJA05_02285: ABC transporter substrate-binding protein [K02055]
- EJA05_06085: extracellular solute-binding protein [K02055]
- EJA05_07090: extracellular solute-binding protein [K02055]
- EJA05_12295: extracellular solute-binding protein [K02055]
- EJA05_12845: polyamine ABC transporter substrate-binding protein [K02055]
- EJA05_15465: ABC transporter substrate-binding protein [K02055]
- EJA05_15665: ABC transporter substrate-binding protein [K02055]
- EJA05_02295: ABC transporter permease [K02053]
- EJA05_06070: ABC transporter permease [K02053]
- EJA05_07075: ABC transporter permease [K02053]
- EJA05_12285: ABC transporter permease [K02053]
- EJA05_02290: ABC transporter permease [K02054]
- EJA05_06075: ABC transporter permease [K02054]
- EJA05_07080: ABC transporter permease subunit [K02054]
- EJA05_12290: ABC transporter permease [K02054]
- EJA05_02280: ABC transporter ATP-binding protein [K02052]
- EJA05_06080: ABC transporter ATP-binding protein [K02052]
- EJA05_07070: ABC transporter ATP-binding protein [K02052]
- EJA05_12280: ABC transporter ATP-binding protein [K02052]
- EJA05_25350: branched-chain amino acid ABC transporter substrate-binding protein [K01999]
- EJA05_06310: branched-chain amino acid ABC transporter substrate-binding protein [K01999]
- EJA05_25345: branched-chain amino acid ABC transporter permease LivH [K01997]
- livH (EJA05_06300): high-affinity branched-chain amino acid ABC transporter permease LivH [K01997]
- livM (EJA05_25340): high-affinity branched-chain amino acid ABC transporter permease LivM [K01998]
- EJA05_06295: high-affinity branched-chain amino acid ABC transporter permease LivM [K01998]
- EJA05_25335: ATP-binding cassette domain-containing protein [K01995]
- EJA05_06290: ABC transporter ATP-binding protein [K01995]
- EJA05_25330: ABC transporter ATP-binding protein [K01996]
- EJA05_06285: ATP-binding cassette domain-containing protein [K01996]
- EJA05_20755: long-chain fatty acid--CoA ligase [K01897; EC 6.2.1.3]
- EJA05_20760: long-chain-fatty-acid--CoA ligase [K01897; EC 6.2.1.3]
- EJA05_02335: cAMP-activated global transcriptional regulator CRP [K10914]
- EJA05_05355: Crp/Fnr family transcriptional regulator [K10914]
- EJA05_00385: transcriptional repressor [K09823]
- ribA (EJA05_03100): GTP cyclohydrolase II [K01497; EC 3.5.4.25]
- ribD (EJA05_03060): bifunctional diaminohydroxyphosphoribosylaminopyrimidine deaminase/5-amino-6-(5-phosphoribosylamino)uracil reductase RibD [K11752; EC 3.5.4.26, 1.1.1.193]
- EJA05_23470: DMT family transporter [K09936]
- adeC (EJA05_05370): AdeC/AdeK/OprM family multidrug efflux complex outer membrane factor [K18139]
- EJA05_11935: ABC transporter substrate-binding protein [K02035]
- EJA05_15290: ABC transporter substrate-binding protein [K02035]
- EJA05_11930: ABC transporter permease [K02033]
- EJA05_15285: ABC transporter permease [K02033]
- EJA05_11920: ABC transporter permease [K02034]
- EJA05_15280: ABC transporter permease [K02034]
- EJA05_11925: ABC transporter ATP-binding protein [K02031]
- EJA05_15275: ABC transporter ATP-binding protein [K02031]
- yidC (EJA05_28095): membrane protein insertase YidC [K03217]
- secE (EJA05_02480): preprotein translocase subunit SecE [K03073]
- secG (EJA05_03885): preprotein translocase subunit SecG [K03075]
- secY (EJA05_02645): preprotein translocase subunit SecY [K03076]
- yajC (EJA05_23225): preprotein translocase subunit YajC [K03210]
- secA (EJA05_05115): preprotein translocase subunit SecA [K03070; EC 7.4.2.8]
- ftsY (EJA05_26690): signal recognition particle-docking protein FtsY [K03110]
- secB (EJA05_26285): protein-export chaperone SecB [K03071]
- EJA05_22270: signal recognition particle protein [K03106; EC 3.6.5.4]
